Organism: Vibrio qinghaiensis. Proteins placed by automatic annotation (unreviewed entries).

Sub-pathway: AMP from IMP
Step 1 of 2: adenylosuccinate synthase (EC 6.3.4.4). Genes: purA (CCZ37_11505, A0A223N088), purA (CCZ37_18235, A0A223N3I0)
  IMP + L-aspartate + GTP = N(6)-(1,2-dicarboxyethyl)-AMP + GDP + phosphate + 2 H(+) [RHEA:15753]
Step 2 of 2: adenylosuccinate lyase (EC 4.3.2.2). Genes: CCZ37_07695 (A0A223MYA5)
  N(6)-(1,2-dicarboxyethyl)-AMP = fumarate + AMP [RHEA:16853]
  (2S)-2-[5-amino-1-(5-phospho-beta-D-ribosyl)imidazole-4-carboxamido]succinate = 5-amino-1-(5-phospho-beta-D-ribosyl)imidazole-4-carboxamide + fumarate [RHEA:23920]

Pathway: AMP biosynthesis via de novo pathway (purine metabolism) in Vibrio qinghaiensis.
